Glycolysis in Sandaracinobacter neustonicus

Class: Carbohydrate degradation. Proteins placed by automatic annotation (unreviewed entries).

Sub-pathway: D-glyceraldehyde 3-phosphate and glycerone phosphate from D-glucose
Step 2 of 4: glucose-6-phosphate isomerase (EC 5.3.1.9). Genes: pgi (FJQ54_06290, A0A501XPC2)
  alpha-D-glucose 6-phosphate = beta-D-fructose 6-phosphate [RHEA:11816]

Sub-pathway: D-glyceraldehyde 3-phosphate from glycerone phosphate
Step 1 of 1: triose-phosphate isomerase (EC 5.3.1.1). Genes: tpiA (FJQ54_13580, A0A501XG36)
  D-glyceraldehyde 3-phosphate = dihydroxyacetone phosphate [RHEA:18585]

Sub-pathway: pyruvate from D-glyceraldehyde 3-phosphate
Step 2 of 5: phosphoglycerate kinase (EC 2.7.2.3). Genes: pgk (FJQ54_08915, A0A501XL60)
  (2R)-3-phosphoglycerate + ATP = (2R)-3-phospho-glyceroyl phosphate + ADP [RHEA:14801]
Step 3 of 5: phosphoglycerate mutase (2,3-diphosphoglycerate-dependent) (EC 5.4.2.11); phosphoglycerate mutase (2,3-diphosphoglycerate-independent) (EC 5.4.2.12). Genes: gpmA (FJQ54_06270, A0A501XNU1)
  (2R)-2-phosphoglycerate = (2R)-3-phosphoglycerate [RHEA:15901]
Step 4 of 5: phosphopyruvate hydratase (EC 4.2.1.11). Genes: eno (FJQ54_15150, A0A501XFP7)
  (2R)-2-phosphoglycerate = phosphoenolpyruvate + H2O [RHEA:10164]
Step 5 of 5: pyruvate kinase (EC 2.7.1.40). Genes: pyk (FJQ54_11265, A0A501XJD4)
  pyruvate + ATP = phosphoenolpyruvate + ADP + H(+) [RHEA:18157]
